Folate biosynthesis - Demequina sp. TMPB413
KEGG pathway dem00790
Organism: Demequina sp. TMPB413 (Prokaryotes > Bacteria > Actinomycetota > Demequina)
Genes are placed on KEGG's reference pathway by orthology. The organism may not use every step.
Class: Metabolism > Metabolism of cofactors and vitamins

## Tetrahydrofolate biosynthesis, GTP => THF (module M00126, partly present)
Step 1: GTP => Formamidopyrimidine nucleoside triphosphate. GTP + H2O <=> Formamidopyrimidine nucleoside triphosphate (R00428, EC 3.5.4.16). Catalysed by GTP cyclohydrolase IA: folE (LGT36_009480).
Step 2: Formamidopyrimidine nucleoside triphosphate => 2,5-Diaminopyrimidine nucleoside triphosphate. Formamidopyrimidine nucleoside triphosphate + H2O <=> 2,5-Diaminopyrimidine nucleoside triphosphate + Formate (R05046, EC 3.5.4.16). Catalysed by GTP cyclohydrolase IA: folE.
Step 3: 2,5-Diaminopyrimidine nucleoside triphosphate <=> 2,5-Diamino-6-(5'-triphosphoryl-3',4'-trihydroxy-2'-oxopentyl)-amino-4-oxopyrimidine (R05048, EC 3.5.4.16). Catalysed by GTP cyclohydrolase IA: folE.
Step 4: 2,5-Diamino-6-(5'-triphosphoryl-3',4'-trihydroxy-2'-oxopentyl)-amino-4-oxopyrimidine => 7,8-Dihydroneopterin 3'-triphosphate. 7,8-Dihydroneopterin 3'-triphosphate + H2O <=> 2,5-Diamino-6-(5'-triphosphoryl-3',4'-trihydroxy-2'-oxopentyl)-amino-4-oxopyrimidine (R04639, EC 3.5.4.16). Catalysed by GTP cyclohydrolase IA: folE.
Step 5: 7,8-Dihydroneopterin 3'-triphosphate => Dihydroneopterin phosphate. Reaction R04638. No gene is listed for this step.
Step 6: Dihydroneopterin phosphate => 7,8-Dihydroneopterin. Reaction R04621. No gene is listed for this step.
Step 7: 7,8-Dihydroneopterin => 6-(Hydroxymethyl)-7,8-dihydropterin. 7,8-Dihydroneopterin <=> Glycolaldehyde + 6-(Hydroxymethyl)-7,8-dihydropterin (R03504, EC 4.1.2.25). Catalysed by dihydroneopterin aldolase / 2-amino-4-hydroxy-6-hydroxymethyldihydropteridine diphosphokinase: folK (LGT36_009470).
Step 8: 6-(Hydroxymethyl)-7,8-dihydropterin => 6-Hydroxymethyl-7,8-dihydropterin diphosphate. ATP + 6-(Hydroxymethyl)-7,8-dihydropterin <=> AMP + 6-Hydroxymethyl-7,8-dihydropterin diphosphate (R03503, EC 2.7.6.3). Catalysed by dihydroneopterin aldolase / 2-amino-4-hydroxy-6-hydroxymethyldihydropteridine diphosphokinase: folK.
Step 9: From the product of step 7: 6-(Hydroxymethyl)-7,8-dihydropterin => Dihydropteroate. 6-(Hydroxymethyl)-7,8-dihydropterin + 4-Aminobenzoate <=> Dihydropteroate + H2O (R03066, EC 2.5.1.15). Catalysed by dihydropteroate synthase: folP (LGT36_009475).
Step 10: From the product of step 8: 6-Hydroxymethyl-7,8-dihydropterin diphosphate => Dihydropteroate. 6-Hydroxymethyl-7,8-dihydropterin diphosphate + 4-Aminobenzoate <=> Diphosphate + Dihydropteroate (R03067, EC 2.5.1.15). Catalysed by dihydropteroate synthase: folP.
Step 11: Dihydropteroate => Dihydrofolate. ATP + Dihydropteroate + L-Glutamate <=> ADP + Orthophosphate + Dihydrofolate (R02237, EC 6.3.2.12, 6.3.2.17). Catalysed by dihydrofolate synthase / folylpolyglutamate synthase: LGT36_007120.
Step 12: Dihydrofolate <=> Tetrahydrofolate. Tetrahydrofolate + NAD+ <=> Dihydrofolate + NADH + H+ (R00936, EC 1.5.1.3). Catalysed by dihydrofolate reductase: LGT36_006705. Alternatively: Tetrahydrofolate + NADP+ <=> Dihydrofolate + NADPH + H+ (R00939, EC 1.5.1.3). Catalysed by dihydrofolate reductase: LGT36_006705.

## Molybdenum cofactor biosynthesis, GTP => molybdenum cofactor (module M00880, partly present)
Step 1: GTP => (8S)-3',8-Cyclo-7,8-dihydroguanosine 5'-triphosphate. GTP + S-Adenosyl-L-methionine + Reduced acceptor <=> (8S)-3',8-Cyclo-7,8-dihydroguanosine 5'-triphosphate + 5'-Deoxyadenosine + L-Methionine + Acceptor (R09394, EC 4.1.99.22). Catalysed by GTP 3',8-cyclase: moaA (LGT36_003120).
Step 2: (8S)-3',8-Cyclo-7,8-dihydroguanosine 5'-triphosphate => Precursor Z. (8S)-3',8-Cyclo-7,8-dihydroguanosine 5'-triphosphate + H2O <=> Precursor Z + Diphosphate (R11372, EC 4.6.1.17). Catalysed by cyclic pyranopterin monophosphate synthase: moaC (LGT36_002995).
Step 3: Precursor Z => Molybdopterin. Precursor Z + 2 Thiocarboxy-[sulfur-carrier protein] <=> Molybdopterin + 2 Sulfur-carrier protein (R09395, EC 2.8.1.12). Catalysed by molybdopterin synthase catalytic subunit: LGT36_003125.
Step 4: Molybdopterin => Adenylated molybdopterin. Reaction R09726. No gene is listed for this step.
Step 5: Adenylated molybdopterin => Molybdoenzyme molybdenum cofactor. Adenylated molybdopterin + Molybdate <=> Molybdoenzyme molybdenum cofactor + AMP + H2O (R09735, EC 2.10.1.1). Catalysed by molybdopterin molybdotransferase: LGT36_002990, LGT36_009050.

## Further reactions
  GTP => 2,5-Diamino-6-(5-phospho-D-ribosylamino)pyrimidin-4(3H)-one. GTP + 4 H2O <=> Formate + 2,5-Diamino-6-(5-phospho-D-ribosylamino)pyrimidin-4(3H)-one + 2 Orthophosphate (R00425, EC 3.5.4.25). Catalysed by 3,4-dihydroxy 2-butanone 4-phosphate synthase / GTP cyclohydrolase II: ribB (LGT36_004900).
  Dihydrofolate <=> Folate. Dihydrofolate + NAD+ <=> Folate + NADH + H+ (R02235, EC 1.5.1.3). Catalysed by dihydrofolate reductase: LGT36_006705.
  Folate => Tetrahydrofolate. Tetrahydrofolate + 2 NAD+ <=> Folate + 2 NADH + 2 H+ (R00937, EC 1.5.1.3). Catalysed by dihydrofolate reductase: LGT36_006705.
  Tetrahydrofolate <=> THF-L-glutamate. ATP + Tetrahydrofolate + L-Glutamate <=> ADP + Orthophosphate + THF-L-glutamate (R00942, EC 6.3.2.17). Catalysed by dihydrofolate synthase / folylpolyglutamate synthase: LGT36_007120.
  Folate => Tetrahydrofolate. Tetrahydrofolate + 2 NADP+ <=> Folate + 2 NADPH + 2 H+ (R00940, EC 1.5.1.3). Catalysed by dihydrofolate reductase: LGT36_006705.
  Dihydrofolate <=> Folate. Dihydrofolate + NADP+ <=> Folate + NADPH + H+ (R02236, EC 1.5.1.3). Catalysed by dihydrofolate reductase: LGT36_006705.
  7,8-Dihydrobiopterin => Tetrahydrobiopterin. Tetrahydrobiopterin + NADP+ <=> 7,8-Dihydrobiopterin + NADPH + H+ (R11765, EC 1.5.1.3). Catalysed by dihydrofolate reductase: LGT36_006705.
  Chorismate => 4-Amino-4-deoxychorismate. Chorismate + L-Glutamine <=> 4-Amino-4-deoxychorismate + L-Glutamate (R01716, EC 2.6.1.85). Catalysed by para-aminobenzoate synthetase component II: LGT36_011775; para-aminobenzoate synthetase component I: LGT36_004535.
  THF-polyglutamate <=> THF-polyglutamate. ATP + THF-polyglutamate(n) + L-Glutamate <=> ADP + Orthophosphate + THF-polyglutamate(n+1) (R04241, EC 6.3.2.17). Catalysed by dihydrofolate synthase / folylpolyglutamate synthase: LGT36_007120.
